A KEGG organism pathway
Organism: Massilia sp. WG5 (Prokaryotes > Bacteria > Betaproteobacteria > Massilia)
Derived from the reference map by orthology, which does not show that the pathway is active here.

## Genes
  AM586_25730: channel protein TolC [K12340]
  AM586_25455: hemolysin D [K11003]
  AM586_25555: peptidase C39 [K11004]
  AM586_16145: hypothetical protein [K02453]
  AM586_08815: general secretion pathway protein GspD [K02453]
  AM586_02095: type II secretion system protein GspD [K02453]
  AM586_28100: hypothetical protein [K02452]
  AM586_16165: type II secretion system protein [K02455]
  AM586_08785: type II secretion system protein [K02455]
  AM586_02105: type II secretion system protein GspF [K02455]
  AM586_16135: type II secretion system protein G [K02456]
  AM586_16140: general secretion pathway protein GspG [K02456]
  AM586_08780: type II secretion system protein GspG [K02456]
  AM586_08820: general secretion pathway protein GspG [K02456]
  AM586_08825: type II secretion system protein G [K02456]
  AM586_02055: type II secretion system protein GspG [K02456]
  AM586_02060: type II secretion system protein GspH [K02457]
  AM586_02065: type II secretion system protein GspI [K02458]
  AM586_02070: type II secretory pathway component PulJ [K02459]
  AM586_02075: general secretion pathway protein GspK [K02460]
  AM586_02080: general secretion pathway protein GspL [K02461]
  AM586_02085: general secretion pathway protein GspM [K02462]
  AM586_16160: general secretion pathway protein GspE [K02454; EC 7.4.2.8]
  AM586_08790: general secretion pathway protein GspE [K02454; EC 7.4.2.8]
  AM586_22890: type II secretion system protein E [K02454; EC 7.4.2.8]
  AM586_02100: type II secretion system protein GspE [K02454; EC 7.4.2.8]
  AM586_26325: preprotein translocase subunit SecD [K03072]
  AM586_26320: preprotein translocase subunit SecF [K03074]
  AM586_02370: preprotein translocase subunit SecE [K03073]
  AM586_19920: preprotein translocase subunit SecG [K03075]
  secY (AM586_02795): preprotein translocase subunit SecY [K03076]
  AM586_26330: preprotein translocase subunit YajC [K03210]
  AM586_26755: insertase [K03217]
  secA (AM586_05830): preprotein translocase subunit SecA [K03070; EC 7.4.2.8]
  AM586_05680: signal recognition particle-docking protein FtsY [K03110]
  AM586_02020: protein-export protein SecB [K03071]
  AM586_24520: signal recognition particle [K03106; EC 3.6.5.4]
  AM586_00410: preprotein translocase subunit TatA [K03116]
  tatB (AM586_00405): preprotein translocase [K03117]
  AM586_00400: twin-arginine protein translocation system subunit TatC [K03118]
  AM586_22915: type IV secretion protein Rhs [K11904]
  AM586_18810: type IV secretion protein Rhs [K11904]
  AM586_13640: type VI secretion protein [K11904]
  AM586_11015: cytoplasmic protein USSDB7A [K11903]
  AM586_08025: cytoplasmic protein USSDB7A [K11903]
  AM586_10995: hypothetical protein [K11906]
  AM586_10970: type VI secretion protein VasK [K11891]
  AM586_10985: type VI secretion system protein ImpK [K11892]
  AM586_11020: ClpV1 family T6SS ATPase [K11907]

This pathway is Bacterial secretion system - Massilia sp. WG5.
KEGG pathway masw03070
Class: Environmental Information Processing > Membrane transport
